Methylglyoxal Metabolism in Petrimonas mucosa
Subsystem of EMBL GEMs Petrimonas mucosa, a genome-scale metabolic model of Petrimonas mucosa. It holds 3 reactions and 4 genes.
The model file names no subsystems; reactions are grouped by the subsystem or pathway that their identifiers have in BiGG, VMH, KEGG or MetaCyc, so a group may be only a fragment of its pathway.

1. Methylglyoxal synthase, EC 4.2.3.3
   Dihydroxyacetone phosphate => Methylglyoxal + Phosphate  (cytosol)
   Genes: WP_071136600.1 or WP_071137037.1 (can also be spontaneous)

2. Aldose reductase (methylglyoxal), EC 1.1.1.-
   H+ + Methylglyoxal + NADPH => Acetol + NADP+  (cytosol)
   Genes: WP_071138029.1

3. Lactoylglutathione lyase, EC 4.4.1.5
   Reduced glutathione + Methylglyoxal => (R)-S-Lactoylglutathione  (cytosol)
   Genes: WP_071135888.1